UMP biosynthesis via de novo pathway in Pseudohongiella acticola

Class: Pyrimidine metabolism. Proteins placed by automatic annotation (unreviewed entries).

Sub-pathway: (S)-dihydroorotate from bicarbonate
Step 1 of 3: carbamoyl-phosphate synthase (glutamine-hydrolyzing) (EC 6.3.5.5); glutaminase (EC 3.5.1.2). Genes: carA (PHACT_11330, A0A1E8CML1)
  hydrogencarbonate + L-glutamine + 2 ATP + H2O = carbamoyl phosphate + L-glutamate + 2 ADP + phosphate + 2 H(+) [RHEA:18633]
  L-glutamine + H2O = L-glutamate + NH4(+) [RHEA:15889]
Step 1 of 3: carbamoyl-phosphate synthase (glutamine-hydrolyzing) (EC 6.3.5.5); carbamoyl-phosphate synthase (ammonia) (EC 6.3.4.16). Genes: carB (PHACT_11335, A0A1E8CMX4)
  hydrogencarbonate + L-glutamine + 2 ATP + H2O = carbamoyl phosphate + L-glutamate + 2 ADP + phosphate + 2 H(+) [RHEA:18633]
  hydrogencarbonate + NH4(+) + 2 ATP = carbamoyl phosphate + 2 ADP + phosphate + 2 H(+) [RHEA:18029]
Step 2 of 3: aspartate carbamoyltransferase (EC 2.1.3.2). Genes: PHACT_02095 (A0A1E8CI90)
  carbamoyl phosphate + L-aspartate = N-carbamoyl-L-aspartate + phosphate + H(+) [RHEA:20013]
Step 3 of 3: dihydroorotase (EC 3.5.2.3). Genes: pyrC (PHACT_02025, A0A1E8CHU1)
  (S)-dihydroorotate + H2O = N-carbamoyl-L-aspartate + H(+) [RHEA:24296]

Sub-pathway: orotate from (S)-dihydroorotate (quinone route)
Step 1 of 1: dihydroorotate dehydrogenase (quinone) (EC 1.3.5.2). Genes: pyrD (PHACT_12935, A0A1E8CG57)
  (S)-dihydroorotate + a quinone = orotate + a quinol [RHEA:30187]

Sub-pathway: UMP from orotate
Step 1 of 2: orotate phosphoribosyltransferase (EC 2.4.2.10). Genes: pyrE (PHACT_08730, A0A1E8CP45)
  orotidine 5'-phosphate + diphosphate = orotate + 5-phospho-alpha-D-ribose 1-diphosphate [RHEA:10380]
Step 2 of 2: orotidine-5'-phosphate decarboxylase (EC 4.1.1.23). Genes: pyrF (PHACT_01615, A0A1E8CNN1)
  orotidine 5'-phosphate + H(+) = UMP + CO2 [RHEA:11596]
